A KEGG organism pathway
Organism: Streptococcus pluranimalium (Prokaryotes > Bacteria > Bacilli > Streptococcus)
Projected from a reference pathway through KEGG orthologs, so not all of it need apply to this organism.

Reactions:
5-Amino-6-(5'-phospho-D-ribitylamino)uracil => 5-Amino-6-(1-D-ribitylamino)uracil. 5-Amino-6-(5'-phospho-D-ribitylamino)uracil + H2O <=> 5-Amino-6-(1-D-ribitylamino)uracil + Orthophosphate (R07280, EC 3.1.3.104). Catalysed by FMN hydrolase / 5-amino-6-(5-phospho-D-ribitylamino)uracil phosphatase: C0J00_03600; 5-amino-6-(5-phospho-D-ribitylamino)uracil phosphatase: C0J00_02110.
Riboflavin => FMN. ATP + Riboflavin <=> ADP + FMN (R00549, EC 2.7.1.26). Catalysed by riboflavin kinase / FMN adenylyltransferase: C0J00_05370.
FMN => FAD. ATP + FMN <=> Diphosphate + FAD (R00161, EC 2.7.7.2). Catalysed by riboflavin kinase / FMN adenylyltransferase: C0J00_05370.
FMN => Riboflavin. FMN + H2O <=> Riboflavin + Orthophosphate (R00548, EC 3.1.3.102). Catalysed by FMN hydrolase / 5-amino-6-(5-phospho-D-ribitylamino)uracil phosphatase: C0J00_03600.
Dimethylallyl diphosphate => Dimethylallyl phosphate. Dimethylallyl diphosphate + H2O <=> Dimethylallyl phosphate + Orthophosphate (R12896, EC 3.6.1.-). Catalysed by ADP-ribose diphosphatase: C0J00_07730.

Name of this pathway: Riboflavin metabolism - Streptococcus pluranimalium
KEGG pathway splr00740
Class: Metabolism > Metabolism of cofactors and vitamins
